Organism: Ziziphus jujuba
Source: PlantRegMap
Method: promoter scan with the factor's binding motif, no further support

Genes with the motif in their promoter (291):
LOC107403611 LOC107403748 LOC107403950 LOC107404023 LOC107404146 LOC107404440 LOC107404499 LOC107404504 LOC107404512 LOC107404534 LOC107404569 LOC107404578 LOC107404686 LOC107404857 LOC107405042 LOC107405072 LOC107405198 LOC107405304 LOC107405371 LOC107405376 LOC107405403 LOC107405503 LOC107405567 LOC107405605 LOC107405610
LOC107405701 LOC107405702 LOC107405703 LOC107405836 LOC107405848 LOC107405947 LOC107406024 LOC107406059 LOC107406076 LOC107406378 LOC107406379 LOC107406427 LOC107406439 LOC107406457 LOC107406503 LOC107406565 LOC107406600 LOC107406688 LOC107406689 LOC107406729 LOC107406888 LOC107406962 LOC107406982 LOC107407397 LOC107407655
LOC107407683 LOC107407853 LOC107407917 LOC107407935 LOC107408055 LOC107408179 LOC107408209 LOC107408241 LOC107408581 LOC107408880 LOC107408901 LOC107408908 LOC107408910 LOC107408922 LOC107408970 LOC107409020 LOC107409099 LOC107409182 LOC107409498 LOC107410314 LOC107410542 LOC107410711 LOC107410922 LOC107410997 LOC107411270
LOC107411378 LOC107411484 LOC107411710 LOC107411739 LOC107412088 LOC107412103 LOC107412124 LOC107412320 LOC107412350 LOC107412680 LOC107412816 LOC107413079 LOC107413342 LOC107413462 LOC107413759 LOC107413808 LOC107413870 LOC107414234 LOC107414379 LOC107414506 LOC107414586 LOC107414837 LOC107414843 LOC107414861 LOC107414874
LOC107414907 LOC107414997 LOC107415103 LOC107415157 LOC107415345 LOC107415409 LOC107415498 LOC107415797 LOC107415805 LOC107415945 LOC107416026 LOC107416158 LOC107416160 LOC107416268 LOC107416456 LOC107416487 LOC107416488 LOC107416576 LOC107416662 LOC107416902 LOC107416905 LOC107416934 LOC107417807 LOC107418087 LOC107418096
LOC107418206 LOC107418237 LOC107418265 LOC107418276 LOC107418304 LOC107418348 LOC107418398 LOC107418399 LOC107418446 LOC107418545 LOC107418553 LOC107418842 LOC107418882 LOC107419013 LOC107419336 LOC107419387 LOC107419402 LOC107419460 LOC107419505 LOC107419960 LOC107420003 LOC107420134 LOC107420136 LOC107420272 LOC107420282
LOC107420390 LOC107420408 LOC107420428 LOC107420712 LOC107420716 LOC107420889 LOC107421208 LOC107421225 LOC107421252 LOC107421347 LOC107421483 LOC107421487 LOC107421586 LOC107421683 LOC107421726 LOC107421896 LOC107421913 LOC107421943 LOC107422050 LOC107422282 LOC107422283 LOC107422318 LOC107422416 LOC107422887 LOC107423381
LOC107423412 LOC107423425 LOC107423441 LOC107423459 LOC107423533 LOC107423551 LOC107423680 LOC107423833 LOC107423882 LOC107423909 LOC107424005 LOC107424045 LOC107424058 LOC107424196 LOC107424276 LOC107424432 LOC107424759 LOC107424809 LOC107425004 LOC107425261 LOC107425751 LOC107425874 LOC107425989 LOC107426042 LOC107426094
LOC107426122 LOC107426178 LOC107426380 LOC107426894 LOC107426916 LOC107427127 LOC107427171 LOC107427429 LOC107427450 LOC107427451 LOC107427561 LOC107427598 LOC107427625 LOC107427676 LOC107427744 LOC107428056 LOC107428191 LOC107428460 LOC107428507 LOC107428513 LOC107428521 LOC107428633 LOC107428676 LOC107428679 LOC107428685
LOC107428700 LOC107428720 LOC107429095 LOC107429199 LOC107429254 LOC107429261 LOC107429450 LOC107429502 LOC107429564 LOC107429603 LOC107429958 LOC107430009 LOC107430112 LOC107430120 LOC107430236 LOC107430344 LOC107430672 LOC107430706 LOC107430798 LOC107430815 LOC107430901 LOC107430906 LOC107431187 LOC107431343 LOC107431350
LOC107431423 LOC107431892 LOC107431969 LOC107431973 LOC107432049 LOC107432061 LOC107432194 LOC107432233 LOC107432264 LOC107432414 LOC107432795 LOC107432829 LOC107433182 LOC107433233 LOC107433333 LOC107433334 LOC107433549 LOC107433573 LOC107433679 LOC107433909 LOC107433924 LOC107434079 LOC107434134 LOC107434362 LOC107434449
LOC107434470 LOC107434664 LOC107434995 LOC107435025 LOC107435071 LOC107435142 LOC107435487 LOC107435538 LOC107435623 LOC107435761 LOC107435833 TRNAA-AGC TRNAG-GCC TRNAM-CAU TRNAS-GCU TRNAV-AAC

Regulon: LOC107416051 targets
Product: squamosa promoter-binding-like protein 14
